# Acarbose and validamycin biosynthesis - Anaerocolumna cellulosilytica
KEGG pathway acel00525
Organism: Anaerocolumna cellulosilytica (Prokaryotes > Bacteria > Clostridia > Anaerocolumna)
Projected from a reference pathway through KEGG orthologs, so not all of it need apply to this organism.
Class: Metabolism > Biosynthesis of other secondary metabolites

## Reactions
- D-Glucose 1-phosphate => dTDP-glucose. dTTP + D-Glucose 1-phosphate <=> Diphosphate + dTDP-glucose (R02328, EC 2.7.7.24). Catalysed by glucose-1-phosphate thymidylyltransferase: rfbA (acsn021_09450).
- dTDP-glucose => dTDP-4-oxo-6-deoxy-D-glucose. dTDP-glucose <=> dTDP-4-oxo-6-deoxy-D-glucose + H2O (R06513, EC 4.2.1.46). Catalysed by dTDP-glucose 4,6-dehydratase: acsn021_09470, spsJ (acsn021_26470).

## Compounds on the reference map, across all species
D-Glucose 1-phosphate; dTDP-glucose; dTDP-4-amino-4,6-dideoxy-D-glucose; Acarbose; dTDP-4-oxo-6-deoxy-D-glucose; Validamycin A; 2-epi-5-epi-Valiolone; 2-epi-5-epi-Valiolone 7-phosphate; 5-epi-Valiolone 7-phosphate; 5-epi-Valiolone; 2-Keto-5-epi-valiolone; Valienone; Valienone 7-phosphate; Salbostatin; Cetoniacytone A; Validoxylamine A; alpha-D-Sedoheptulopyranose 7-phosphate; Acarbose 7IV-phosphate; 5-epi-Valiolol 7-phosphate; 1-epi-Valienol 7-phosphate; 1,7-Diphospho-1-epi-valienol; NDP-1-epi-valienol 7-phosphate; dTDP-acarviose-7-phosphate; 1-epi-Valienol 1-phosphate; NDP-1-epi-valienol; Salbostatin 6'-phosphate; Validamine 7-phosphate; Validone 7-phosphate; Validoxylamine A 7'-phosphate; 2-Amino-5-epi-valiolone; 2-Aminovalienone; Cetoniacytone B; Validamycin B; Valienol 1-phosphate; GDP-valienol; Valienol 7-phosphate

## Related pathways
- Pentose phosphate pathway; Amino sugar and nucleotide sugar metabolism
